Protein glycosylation in Planotetraspora silvatica

Class: Protein modification. Proteins placed by automatic annotation (unreviewed entries).

Other members. Genes: Psi02_16020 (A0A8J3UGI3), Psi02_53070 (A0A8J3UMX2), Psi02_07100 (A0A8J3XLK9)
